Isoprenoid biosynthesis in Ureaplasma parvum serovar 3 ATCC 700970

Genome GCF_000006625.1 (Mycoplasmota); 2 of 18 orthologous groups present.

- GpsA, Glycerol-3-phosphate dehydrogenase (COG0240; EC 1.1.1.94): UU_RS02010 (WP_006688719.1, 324 aa)
  (1) sn-glycerol 3-phosphate + NAD(+) = dihydroxyacetone phosphate + NADH + H(+). (2) sn-glycerol 3-phosphate + NADP(+) = dihydroxyacetone phosphate + NADPH + H(+)
- IspE, 4-diphosphocytidyl-2-C-methyl-D-erythritol 2-phosphate synthase (COG1947; EC 2.7.1.148): UU_RS03205 (WP_006688809.1, 265 aa)
  4-CDP-2-C-methyl-D-erythritol + ATP = 4-CDP-2-C-methyl-D-erythritol 2-phosphate + ADP + H(+)
Not found in this genome: GlpA (COG0578), DAK1 (COG2376), GldA (COG0371), PksG (COG3425), HMG1 (COG1257), ERG12 (COG1577), ERG8 (COG3890), MVD1 (COG3407), Idi (COG1443), LldD (COG1304), Dxr (COG0743), IspA (COG0142), IspD (COG1211), IspF (COG0245), IspG (COG0821), IspH (COG0761)
